Organism: Lotus japonicus
Source: MapMan bin assignment (MapMan store resource 543)

Genes assigned to this bin (3):
- lotjagi2g1v0287100
- lotjagi4g1v0074100
- lotjagi4g1v0153300

MapMan bin: Lipid metabolism > sphingolipid metabolism > ceramide biosynthesis > ceramide synthase (LOH)
Identifier: 5.4.1.5
Parent bin: Lipid metabolism > sphingolipid metabolism > ceramide biosynthesis
